# Naphthalene degradation - Sutcliffiella horikoshii
KEGG pathway bhk00626
Organism: Sutcliffiella horikoshii (Prokaryotes > Bacteria > Bacilli > Sutcliffiella)
Derived from the reference map by orthology, which does not show that the pathway is active here.
Class: Metabolism > Xenobiotics biodegradation and metabolism

## Reactions
1-Hydroxymethylnaphthalene => 1-Naphthaldehyde. 1-Hydroxymethylnaphthalene + NAD+ <=> 1-Naphthaldehyde + NADH + H+ (R06917, EC 1.1.1.1). Catalysed by S-(hydroxymethyl)glutathione dehydrogenase / alcohol dehydrogenase: B4U37_03370.
(2-Naphthyl)methanol => 2-Naphthaldehyde. (2-Naphthyl)methanol + NAD+ <=> 2-Naphthaldehyde + NADH + H+ (R06927, EC 1.1.1.1). Catalysed by S-(hydroxymethyl)glutathione dehydrogenase / alcohol dehydrogenase: B4U37_03370.
